Gluconeogenesis in Coniochaeta ligniaria NRRL 30616

Class: Carbohydrate biosynthesis. Proteins placed by automatic annotation (unreviewed entries).

Member: triose-phosphate isomerase (EC 5.3.1.1). Genes: CONLIGDRAFT_628793 (A0A1J7JWV0)
  D-glyceraldehyde 3-phosphate = dihydroxyacetone phosphate [RHEA:18585]
Member: phosphoenolpyruvate carboxykinase (ATP) (EC 4.1.1.49). Genes: CONLIGDRAFT_685487 (A0A1J7IAN5)
  oxaloacetate + ATP = phosphoenolpyruvate + ADP + CO2 [RHEA:18617]
Member: pyruvate carboxylase (EC 6.4.1.1). Genes: CONLIGDRAFT_13843 (A0A1J7J3E0)
  hydrogencarbonate + pyruvate + ATP = oxaloacetate + ADP + phosphate + H(+) [RHEA:20844]
